alanine biosynthesis II

Organism: Brachypodium distachyon
Source: BrachyCyc Gramene table (computationally predicted pathway/genome database)

Reactions in order:
1. pyruvate + L-glutamate <=> L-alanine + 2-oxoglutarate (EC 2.6.1.2; ALANINE-AMINOTRANSFERASE-RXN)
   enzyme: carbon-sulfur lyase activity, encoded by BRADI2G34400, BRADI2G04290
   enzyme: 1-aminocyclopropane-1-carboxylate synthase activity, encoded by BRADI5G20427, BRADI3G23160, BRADI1G59220, BRADI1G20995

Genes (6): BRADI2G34400, BRADI5G20427, BRADI3G23160, BRADI1G59220, BRADI2G04290, BRADI1G20995

Identifier: ALANINE-SYN2-PWY
Pathway class: L-alanine Biosynthesis
Evidence in the reference record: experimental

Summary (from the reference record of this pathway):
Not much was known about alanine metabolism in plants until fairly recently. It has been shown that alanine is produced in large amounts and becomes one of the most abundant amino acids in plant roots under hypoxic conditions, and that alanine concentration decreases after the plants were returned to normal oxygen conditions. It is hypothesized that during hypoxia, alanine production maybe an effective mechanism used by plants to conserve nitrogen and carbon atoms that otherwise would be lost by anaerobic fermentation. Upon return to normal oxygen conditions, alanine degradation releases the stored nitrogen and carbon pools. alanine:oxoglutarate aminotransferase (AOAT) catalyzes a reversible reaction that is involved in both biosynthesis and degradation of alanine. The Arabidopsis genome has a gene family of four AOAT genes. Two of them, AOAT1 and AOAT2 (GGAT1 and GGAT2, respectively) were shown, by in vitro assay using recombinant proteins, have four aminotransferase activities, namely glutamate:glyoxylate aminotransferase, alanine:glyoxylate aminotransferase, glutamate:pyruvate aminotransferase and AOAT. The two recombinant proteins exhibited very similar Km values towards amino acid substrates glutamate and alanine, as well as the oxoacid substrates glyoxylate, pyruvate and 2-oxoglutarate. Among the four enzyme activities, glutamate:glyoxylate aminotransferase and alanine:glyoxylate aminotransferase activities were most drastically reduced in the AOAT1 knock-out plants indicating AOAT1 is primarily involved in photorespiration. In agreement with this, the enzyme is located in peroxisomes. AOAT3 (AlaAT2) is predicted located in the mitochondrion. AOAT4 (AlaAT1) is located in the cytosol. Expression of these genes is induced under hypoxic conditions. Comparison of the AOAT4 knock-out mutants with wild type plants for alanine concentration changes over hypoxic stress and the subsequent recovery indicated that AOAT4 is primarily involved in alanine breakdown during recovery from low oxygen stress. Alanine biosynthesis under hypoxia does not require AOAT4 activity. The in vivo role of AOAT2 and AOAT3 is not clear. And it is not clear which AOAT contributes to alanine biosynthesis.
